Hexose metabolism in Flavobacterium aquariorum

Class: Carbohydrate metabolism. Proteins placed by automatic annotation (unreviewed entries).

Member: aldose 1-epimerase (EC 5.1.3.3). Genes: DOS84_07455 (A0A2W7TWM3), DOS84_07560 (A0A2W7TXB4)
  alpha-D-glucose = beta-D-glucose [RHEA:10264]
